Glutathione metabolism in Ureibacillus terrenus

Class: Sulfur metabolism. Proteins placed by automatic annotation (unreviewed entries).

Member: gamma-glutamyltransferase (EC 2.3.2.2); glutathione gamma-glutamate hydrolase (EC 3.4.19.13). Genes: ggt (FKZ59_02450, A0A540V5F3)
  an N-terminal (5-L-glutamyl)-[peptide] + an alpha-amino acid = 5-L-glutamyl amino acid + an N-terminal L-alpha-aminoacyl-[peptide] [RHEA:23904]
  an S-substituted glutathione + H2O = an S-substituted L-cysteinylglycine + L-glutamate [RHEA:59468]
  glutathione + H2O = L-cysteinylglycine + L-glutamate [RHEA:28807]
